L-lysine degradation via saccharopine pathway in Marinobacter algicola DG893

Class: Amino-acid degradation. Proteins placed by automatic annotation (unreviewed entries).

Sub-pathway: glutaryl-CoA from L-lysine
Step 6 of 6: dihydrolipoyllysine-residue succinyltransferase (EC 2.3.1.61). Genes: MDG893_08005 (A6EWD8)
  N(6)-[(R)-dihydrolipoyl]-L-lysyl-[protein] + succinyl-CoA = N(6)-[(R)-S(8)-succinyldihydrolipoyl]-L-lysyl-[protein] + CoA [RHEA:15213]
